# Protein modification > lipidation > glycophosphatidylinositol (GPI) anchor addition > GPI transamidase complex > component GAA1

Organism: Utricularia gibba
Source: MapMan bin assignment (PLAZA 5.0)

Genes assigned to this bin (1):
- unitig_747.g21863

Identifier: 18.3.4.2.5
Parent bin: Protein modification > lipidation > glycophosphatidylinositol (GPI) anchor addition > GPI transamidase complex
